Glycine biosynthesis in Centipeda timonae

Class: Amino-acid biosynthesis. Proteins placed by automatic annotation (unreviewed entries).

Sub-pathway: glycine from L-serine
Step 1 of 1: glycine hydroxymethyltransferase (EC 2.1.2.1). Genes: glyA (H1B31_10830, A0A7G7VN31)
  (6R)-5,10-methylene-5,6,7,8-tetrahydrofolate + glycine + H2O = (6S)-5,6,7,8-tetrahydrofolate + L-serine [RHEA:15481]
